L-serine biosynthesis in Helicobacter canis NCTC 12740

Class: Amino-acid biosynthesis. Proteins placed by automatic annotation (unreviewed entries).

Sub-pathway: L-serine from 3-phospho-D-glycerate
Step 1 of 3: phosphoglycerate dehydrogenase (EC 1.1.1.95); 2-oxoglutarate reductase (EC 1.1.1.399). Genes: HMPREF2087_01683 (V8CFQ7)
  (2R)-3-phosphoglycerate + NAD(+) = 3-phosphooxypyruvate + NADH + H(+) [RHEA:12641]
  (R)-2-hydroxyglutarate + NAD(+) = 2-oxoglutarate + NADH + H(+) [RHEA:49612]
Step 3 of 3: phosphoserine phosphatase (EC 3.1.3.3). Genes: HMPREF2087_00042 (V8CIE7)
  O-phospho-D-serine + H2O = D-serine + phosphate [RHEA:24873]
  O-phospho-L-serine + H2O = L-serine + phosphate [RHEA:21208]
